Phenylacetate degradation in Nocardiopsis flavescens

Class: Aromatic compound metabolism. Proteins placed by automatic annotation (unreviewed entries).

Member: phenylacetate--CoA ligase (EC 6.2.1.30). Genes: SAMN05421803_108109 (A0A1M6L7Q5)
  2-phenylacetate + ATP + CoA = phenylacetyl-CoA + AMP + diphosphate [RHEA:20956]
